# ptprg
Organism: Xenopus tropicalis

Receptors in cell-cell communication lists:
- cntn4: listed by ConnectomeDB2025; inferred from the human pair; PMID 20133774
- cntn5: listed by ConnectomeDB2025; inferred from the human pair; PMID 20133774